UDP-alpha-D-xylose biosynthesis in Elysia chlorotica

Class: Nucleotide-sugar biosynthesis. Proteins placed by automatic annotation (unreviewed entries).

Sub-pathway: UDP-alpha-D-xylose from UDP-alpha-D-glucuronate
Step 1 of 1: UDP-glucuronate decarboxylase (EC 4.1.1.35). Genes: EGW08_008799 (A0A3S0ZNV5)
  UDP-alpha-D-glucuronate + H(+) = UDP-alpha-D-xylose + CO2 [RHEA:23916]
